TRNA-queuosine biosynthesis in Marinomonas piezotolerans

Class: tRNA modification. Proteins placed by automatic annotation (unreviewed entries).

Member: preQ1 synthase (EC 1.7.1.13). Genes: queF (DN730_02360, A0A370UDQ4)
  7-aminomethyl-7-carbaguanine + 2 NADP(+) = 7-cyano-7-carbaguanine + 2 NADPH + 3 H(+) [RHEA:13409]
Member: tRNA-guanosine(34) preQ1 transglycosylase (EC 2.4.2.29). Genes: tgt (DN730_16890, A0A370U5F7)
  7-aminomethyl-7-carbaguanine + guanosine(34) in tRNA = 7-aminomethyl-7-carbaguanosine(34) in tRNA + guanine [RHEA:24104]
Member: S-adenosylmethionine:tRNA ribosyltransferase-isomerase (EC 2.4.99.17). Genes: queA (DN730_16895, A0A370U5E3)
  7-aminomethyl-7-carbaguanosine(34) in tRNA + S-adenosyl-L-methionine = epoxyqueuosine(34) in tRNA + adenine + L-methionine + 2 H(+) [RHEA:32155]
Member: epoxyqueuosine reductase (EC 1.17.99.6). Genes: queG (DN730_18305, A0A370U4I5)
  epoxyqueuosine(34) in tRNA + AH2 = queuosine(34) in tRNA + A + H2O [RHEA:32159]
